Organism: Chionis minor. Proteins placed by automatic annotation (unreviewed entries).

Member: cholesterol 7-desaturase (EC 1.14.19.21). Genes: Daf36 (CHIMIN_R14581, A0A7K7FB25)
  cholesterol + NADH + O2 + H(+) = 7-dehydrocholesterol + NAD(+) + 2 H2O [RHEA:51644]
  cholesterol + NADPH + O2 + H(+) = 7-dehydrocholesterol + NADP(+) + 2 H2O [RHEA:45024]

Pathway: dafachronic acid biosynthesis (steroid hormone biosynthesis) in Chionis minor.
